Organism: Branchiostoma belcheri. Proteins placed by automatic annotation (unreviewed entries).

Sub-pathway: succinyl-CoA from propanoyl-CoA
Step 1 of 3: propionyl-CoA carboxylase (EC 6.4.1.3). Genes: LOC109481241 (A0A6P4ZZ87)
  propanoyl-CoA + hydrogencarbonate + ATP = (S)-methylmalonyl-CoA + ADP + phosphate + H(+) [RHEA:23720]
  butanoyl-CoA + hydrogencarbonate + ATP = (2S)-ethylmalonyl-CoA + ADP + phosphate + H(+) [RHEA:59520]

Pathway: propanoyl-CoA degradation (metabolic intermediate metabolism) in Branchiostoma belcheri.
